One subsystem of EMBL GEMs Paraglaciecola polaris LMG 21857, a genome-scale metabolic model of Paraglaciecola polaris LMG 21857: 6 reactions and 2 genes.
The model file names no subsystems; reactions are grouped by the subsystem or pathway that their identifiers have in BiGG, VMH, KEGG or MetaCyc, so a group may be only a fragment of its pathway.

1. Alpha-glucuronidase, de-branching xylan
   H2O + Xylan (4 backbone units, 1 glcur side chain) ⇌ D-Glucuronate + Xylotetraose  (cytosol)

2. Exo-xylosidase
   3 H2O + Xylotetraose ⇌ 4 D-Xylose  (cytosol)
   Genes: WP_007106881.1

3. Exo-xylosidase
   2 H2O + Xylotriose ⇌ 3 D-Xylose  (cytosol)
   Genes: WP_007106881.1

4. Exo-xylosidase
   H2O + Xylobiose ⇌ 2 D-Xylose  (cytosol)
   Genes: WP_007106881.1

5. Xylanase (endo-acting) (extracellular)
   H2O + Xylan (12 backbone units, 3 glcur side chain) → Xylan (4 backbone units, 1 glcur side chain) + Xylan (8 backbone units, 2 glcur side chain)  (extracellular space)
   Genes: WP_007106368.1

6. Xylanase (endo-acting) (extracellular)
   H2O + Xylan (8 backbone units, 2 glcur side chain) → 2 Xylan (4 backbone units, 1 glcur side chain)  (extracellular space)
   Genes: WP_007106368.1

Subsystem: Xylan Metabolism